AMP biosynthesis via salvage pathway in Fonsecaea multimorphosa CBS 102226

Class: Purine metabolism. Proteins placed by automatic annotation (unreviewed entries).

Sub-pathway: AMP from adenine
Step 1 of 1: adenine phosphoribosyltransferase (EC 2.4.2.7). Genes: Z520_07173 (A0A0D2K204)
  AMP + diphosphate = 5-phospho-alpha-D-ribose 1-diphosphate + adenine [RHEA:16609]

Sub-pathway: AMP from adenosine
Step 1 of 1: adenosine kinase (EC 2.7.1.20). Genes: Z520_07609 (A0A0D2K1K7)
  adenosine + ATP = AMP + ADP + H(+) [RHEA:20824]
